One subsystem of EMBL GEMs Pleomorphomonas oryzae DSM 16300, a genome-scale metabolic model of Pleomorphomonas oryzae DSM 16300: 5 reactions and 6 genes.
The model file names no subsystems; reactions are grouped by the subsystem or pathway that their identifiers have in BiGG, VMH, KEGG or MetaCyc, so a group may be only a fragment of its pathway.

1. Malate synthase, EC 2.3.3.9
   Acetyl-CoA + Glyoxylate + H2O => CoA + H+ + L-Malate  (cytosol)
   Genes: WP_026790874.1

2. Malic enzyme (NAD), EC 1.1.1.39
   L-Malate + NAD+ => CO2 + NADH + Pyruvate  (cytosol)
   Genes: WP_036840172.1

3. Inorganic diphosphatase, EC 3.6.1.1
   H2O + Diphosphate => H+ + 2 Phosphate  (cytosol)
   Genes: WP_026790255.1 or WP_026790668.1 or WP_084633296.1

4. Inorganic triphosphatase, EC 3.6.1.25
   H2O + Inorganic triphosphate => H+ + Phosphate + Diphosphate  (cytosol)
   Genes: WP_026790255.1 or WP_084633296.1

5. Phosphoenolpyruvate carboxykinase, EC 4.1.1.49
   ATP + Oxaloacetate => ADP + CO2 + Phosphoenolpyruvate  (cytosol)
   Genes: WP_026791816.1

Subsystem: Anaplerotic Reactions